Ribosome 50S subunit in Nordella HKS 07

Genome GCF_011046735.1 (Alphaproteobacteria); 32 of 33 orthologous groups present.

- RplA, Ribosomal protein L1 (COG0081): G5V57_RS29590 (WP_165172125.1, 233 aa)
- RplB, Ribosomal protein L2 (COG0090): G5V57_RS29500 (WP_165172085.1, 274 aa)
- RplC, Ribosomal protein L3 (COG0087): G5V57_RS29515 (WP_165172088.1, 238 aa)
- RplD, Ribosomal protein L4 (COG0088): G5V57_RS29510 (WP_165172087.1, 206 aa)
- RplE, Ribosomal protein L5 (COG0094): G5V57_RS29455 (WP_165172071.1, 191 aa)
- RplF, Ribosomal protein L6P/L9E (COG0097): G5V57_RS29440 (WP_165172054.1, 177 aa)
- RplI, Ribosomal protein L9 (COG0359): G5V57_RS24825 (WP_165170400.1, 194 aa)
- RplJ, Ribosomal protein L10 (COG0244): G5V57_RS29585 (WP_165172123.1, 172 aa)
- RplK, Ribosomal protein L11 (COG0080): G5V57_RS29595 (WP_165172127.1, 144 aa)
- RplL, Ribosomal protein L7/L12 (COG0222): G5V57_RS29580 (WP_165172121.1, 124 aa)
- RplM, Ribosomal protein L13 (COG0102): G5V57_RS26355 (WP_210256113.1, 154 aa)
- RplN, Ribosomal protein L14 (COG0093): G5V57_RS29465 (WP_137857869.1, 122 aa)
- RplP, Ribosomal protein L16/L10AE (COG0197): G5V57_RS29480 (WP_165172078.1, 137 aa)
- RplQ, Ribosomal protein L17 (COG0203): G5V57_RS29390 (WP_165172036.1, 143 aa)
- RplR, Ribosomal protein L18 (COG0256): G5V57_RS29435 (WP_305849393.1, 121 aa)
- RplS, Ribosomal protein L19 (COG0335): G5V57_RS07675 (WP_165166942.1, 140 aa)
- RplT, Ribosomal protein L20 (COG0292): G5V57_RS13365 (WP_165167979.1, 117 aa)
- RplU, Ribosomal protein L21 (COG0261): G5V57_RS09090 (WP_165167192.1, 219 aa)
- RplV, Ribosomal protein L22 (COG0091): G5V57_RS29490 (WP_165172083.1, 126 aa)
- RplW, Ribosomal protein L23 (COG0089): G5V57_RS29505 (WP_165172086.1, 97 aa)
- RplX, Ribosomal protein L24 (COG0198): G5V57_RS29460 (WP_165174322.1, 105 aa)
- RplY, Ribosomal protein L25 (general stress protein Ctc) (COG1825): G5V57_RS01135 (WP_165165806.1, 242 aa)
- RpmA, Ribosomal protein L27 (COG0211): G5V57_RS09095 (WP_165167193.1, 88 aa)
- RpmB, Ribosomal protein L28 (COG0227): G5V57_RS05080 (WP_165166485.1, 98 aa)
- RpmC, Ribosomal protein L29 (COG0255): G5V57_RS29475 (WP_165172075.1, 66 aa)
- RpmD, Ribosomal protein L30/L7E (COG1841): G5V57_RS29425 (WP_165172048.1, 64 aa)
- RpmE, Ribosomal protein L31 (COG0254): G5V57_RS03605 (WP_165166231.1, 73 aa)
- RpmF, Ribosomal protein L32 (COG0333): G5V57_RS05745 (WP_119388249.1, 61 aa)
- RpmG, Ribosomal protein L33 (COG0267): G5V57_RS27720 (WP_165171476.1, 55 aa)
- RpmH, Ribosomal protein L34 (COG0230): G5V57_RS18360 (WP_137853823.1, 44 aa)
- RpmI, Ribosomal protein L35 (COG0291): G5V57_RS13370 (WP_165167980.1, 66 aa)
- RpmJ, Ribosomal protein L36 (COG0257): G5V57_RS03730 (WP_119272963.1, 41 aa)
Not found in this genome: RplO (COG0200)
